D-myo-inositol (1,4,5)-trisphosphate degradation

Organism: Marchantia polymorpha
Source: MpolymorphaCyc enzyme list, placed on PMN pathways by enzyme name (computationally predicted pathway/genome database)

Identifier: PWY-6363
Pathway class: Cyclitol Degradation
Linked pathways: myo-inositol -> 3-phosphoinositide biosynthesis -> D-myo-inositol (1,4,5)-trisphosphate biosynthesis; D-myo-inositol (1,4,5)-trisphosphate -> D-myo-inositol (1,4,5)-trisphosphate biosynthesis
Evidence in the reference record: computational

Summary (from the reference record of this pathway):
Summary from MetaCyc: D-myo-inositol (1,4,5)-trisphosphate is a secondary messenger molecule used in signal transduction and lipid signaling in eukaryotic cells. It mediates the biological response of a large number of hormones and neurotransmitters in target cells by regulating calcium release from intracellular stores. D-myo-inositol (1,4,5)-trisphosphate is synthesized by hydrolysis of phosphatidylinositol 4,5-bisphosphate (PIP2), a phospholipid that is located in the plasma membrane, by the action of phospholipase C, as described in D-myo-inositol (1,4,5)-trisphosphate biosynthesis. Once formed, the levels of D-myo-inositol (1,4,5)-trisphosphate are tightly regulated by two mechanisms. In the first mechanism, which is described in this pathway, the compound is dephosphorylated in three successive steps, via D-myo-inositol (1,4)-bisphosphate and 1D-myo-inositol 4-monophosphate [PMID 6285891, 6095097], providing myo-inositol that can be recycled to the plasma membrane as posphatidylinositol. In the second mechanism, D-myo-inositol (1,4,5)-trisphosphate is phosphorylated further to generate additional phosphoinositol compounds, many of which play key roles in various cellular processes (see D-myo-inositol (1,3,4)-trisphosphate biosynthesis).

Reactions in order:
1. H2O + D-myo-inositol (1,4,5)-trisphosphate => D-myo-inositol (1,4)-bisphosphate + phosphate (EC 3.1.3.56; 3.1.3.56-RXN)
   no enzyme is linked to this step in the database
2. D-myo-inositol (1,4)-bisphosphate + H2O => phosphate + 1D-myo-inositol 4-monophosphate (EC 3.1.3.57; 3.1.3.57-RXN)
   enzyme: inositol 1,4-bisphosphate 1-phosphatase, encoded by Mapoly0030s0063
3. 1D-myo-inositol 4-monophosphate + H2O => myo-inositol + phosphate (EC 3.1.3.25; RXN-10952)
   no enzyme is linked to this step in the database

Genes (1): Mapoly0030s0063
